A KEGG organism pathway
Organism: Ignavibacterium album (Prokaryotes > Bacteria > Ignavibacteriota > Ignavibacterium)
Projected from a reference pathway through KEGG orthologs, so not all of it need apply to this organism.

Reactions:
  di-trans,poly-cis-Undecaprenyl diphosphate => di-trans,poly-cis-Undecaprenyl phosphate. di-trans,poly-cis-Undecaprenyl diphosphate + H2O <=> di-trans,poly-cis-Undecaprenyl phosphate + Orthophosphate (R05627, EC 3.6.1.27). Catalysed by undecaprenyl-diphosphatase: bacA (IALB_0653).
  UDP-N-acetyl-D-glucosamine + di-trans,poly-cis-Undecaprenyl phosphate => N-Acetyl-alpha-D-glucosaminyl-diphospho-ditrans,octacis-undecaprenol. UDP-N-acetyl-D-glucosamine + di-trans,poly-cis-Undecaprenyl phosphate <=> N-Acetyl-alpha-D-glucosaminyl-diphospho-ditrans,octacis-undecaprenol + UMP (R12859, EC 2.7.8.33). Catalysed by UDP-GlcNAc:undecaprenyl-phosphate/decaprenyl-phosphate GlcNAc-1-phosphate transferase: rfe (IALB_1407).

Name of this pathway: Teichoic acid biosynthesis - Ignavibacterium album
KEGG pathway ial00552
Class: Metabolism > Glycan biosynthesis and metabolism

Teichoic acids (TAs) are a class of cell surface glycopolymers found in the cell wall of Gram-positive bacteria. They are anionic polymers consisting of glycerol phosphate (GroP) or ribitol phosphate (RboP) repeat units linked by phosphodiester bonds. There are two types of teichoic acids: wall teichoic acid (WTA), which is attached to peptidoglycan by a disaccharide linkage unit, and lipoteichoic acid (LTA), which is attached to the plasma membrane by the Glc-DAG anchor. The repat units of both WTA and LTA may further be modified by glycosyl residues and/or D-alanine esters, generating structural variations.
